Organism: Hoskinsella hominis. Proteins placed by automatic annotation (unreviewed entries).

Sub-pathway: 5-phospho-alpha-D-ribose 1-diphosphate from D-ribose 5-phosphate (route I)
Step 1 of 1: ribose-phosphate diphosphokinase (EC 2.7.6.1). Genes: prs (H9Q80_07160, A0A7G9GSD0)
  D-ribose 5-phosphate + ATP = 5-phospho-alpha-D-ribose 1-diphosphate + AMP + H(+) [RHEA:15609]

Not placed at a step:
Member: phosphopentomutase (EC 5.4.2.7). Genes: deoB (H9Q80_17455, A0A7G9GMH4)
  2-deoxy-alpha-D-ribose 1-phosphate = 2-deoxy-D-ribose 5-phosphate [RHEA:27658]
  alpha-D-ribose 1-phosphate = D-ribose 5-phosphate [RHEA:18793]

Pathway: 5-phospho-alpha-D-ribose 1-diphosphate biosynthesis (metabolic intermediate biosynthesis) in Hoskinsella hominis.
